One subsystem of EMBL GEMs Paenibacillus macerans 8244, a genome-scale metabolic model of Paenibacillus macerans 8244: 21 reactions and 24 genes.
The model file names no subsystems; reactions are grouped by the subsystem or pathway that their identifiers have in BiGG, VMH, KEGG or MetaCyc, so a group may be only a fragment of its pathway.

- L-Aspartate + GTP + IMP -> N6-(1,2-Dicarboxyethyl)-AMP + GDP + 2 H+ + Phosphate in the cytosol. Adenylosuccinate synthase (EC 6.3.4.4), encoded by DYE26_RS23440.
- N6-(1,2-Dicarboxyethyl)-AMP <-> AMP + Fumarate in the cytosol. Adenylsuccinate lyase (EC 4.3.2.2), encoded by purB or purB.
- (S)-2-[5-Amino-1-(5-phospho-D-ribosyl)imidazole-4-carboxamido]succinate <-> 5-Amino-1-(5-Phospho-D-ribosyl)imidazole-4-carboxamide + Fumarate in the cytosol. Adenylosuccinate lyase (EC 4.3.2.2), encoded by purB or purB.
- 10-Formyltetrahydrofolate + 5-Amino-1-(5-Phospho-D-ribosyl)imidazole-4-carboxamide <-> 5-Formamido-1-(5-phospho-D-ribosyl)imidazole-4-carboxamide + 5,6,7,8-Tetrahydrofolate in the cytosol. Phosphoribosylaminoimidazolecarboxamide formyltransferase (EC 2.1.2.3), encoded by purH.
- 10-Formyltetrahydrofolate + N1-(5-Phospho-D-ribosyl)glycinamide <-> N2-Formyl-N1-(5-phospho-D-ribosyl)glycinamide + H+ + 5,6,7,8-Tetrahydrofolate in the cytosol. Phosphoribosylglycinamide formyltransferase (EC 2.1.2.2), encoded by purN.
- L-Aspartate + Carbamoyl phosphate -> N-Carbamoyl-L-aspartate + H+ + Phosphate in the cytosol. Aspartate carbamoyltransferase (EC 2.1.3.2), encoded by DYE26_RS00950.
- (S)-Dihydroorotate + H2O <-> N-Carbamoyl-L-aspartate + H+ in the cytosol. Dihydroorotase (EC 3.5.2.3), encoded by DYE26_RS00955.
- ATP + L-Glutamine + H2O + UTP -> ADP + CTP + L-Glutamate + 2 H+ + Phosphate in the cytosol. CTP synthase (glutamine) (EC 6.3.4.2), encoded by DYE26_RS22480.
- (S)-Dihydroorotate + Ubiquinone-8 -> Orotate + Ubiquinol-8 in the cytosol. Dihydoorotic acid dehydrogenase (quinone8), encoded by WP_082207864.1.
- Orotidine 5'-phosphate + Diphosphate <-> Orotate + 5-Phospho-alpha-D-ribose 1-diphosphate in the cytosol. Orotate phosphoribosyltransferase (EC 2.4.2.10), encoded by pyrE.
- L-Glutamine + H2O + 5-Phospho-alpha-D-ribose 1-diphosphate -> L-Glutamate + Diphosphate + 5-Phospho-beta-D-ribosylamine in the cytosol. Glutamine phosphoribosyldiphosphate amidotransferase (EC 2.4.2.14), encoded by purF.
- ATP + Glycine + 5-Phospho-beta-D-ribosylamine <-> ADP + N1-(5-Phospho-D-ribosyl)glycinamide + H+ + Phosphate in the cytosol. Phosphoribosylglycinamide synthase (EC 6.3.4.13), encoded by purD.
- ATP + Formate + N1-(5-Phospho-D-ribosyl)glycinamide -> ADP + N2-Formyl-N1-(5-phospho-D-ribosyl)glycinamide + H+ + Phosphate in the cytosol. GAR transformylase-T (EC 2.1.2.-), encoded by purT.
- (S)-Dihydroorotate + Menaquinone 8 -> Menaquinol 8 + Orotate in the cytosol. Dihydroorotic acid (menaquinone-8), encoded by WP_082207864.1 or (DYE26_RS06485 and DYE26_RS06490).
- (S)-Dihydroorotate + O2 -> Hydrogen peroxide + Orotate in the cytosol. Dihydoorotic acid dehydrogenase  irreversible (EC 1.3.99.11), encoded by WP_082207864.1.
- H2O + IMP + Nicotinamide adenine dinucleotide -> H+ + Nicotinamide adenine dinucleotide - reduced + Xanthosine 5'-phosphate in the cytosol. IMP dehydrogenase (EC 1.1.1.205), encoded by guaB or DYE26_RS01370 or WP_051985782.1.
- ATP + L-Glutamine + H2O + Xanthosine 5'-phosphate -> AMP + L-Glutamate + GMP + 2 H+ + Diphosphate in the cytosol. GMP synthase (EC 6.3.5.2), encoded by mnmA or guaA.
- DATP + GMP <-> DADP + GDP in the cytosol. Guanylate kinase  GMPdATP (EC 2.7.4.8), encoded by gmk or WP_036627326.1.
- H+ + Orotidine 5'-phosphate -> CO2 + UMP in the cytosol. Orotidine-5'-phosphate decarboxylase (EC 4.1.1.23), encoded by pyrF.
- ATP + 2-(Formamido)-N1-(5-phospho-D-ribosyl)acetamidine -> ADP + 5-amino-1-(5-phospho-D-ribosyl)imidazole + 2 H+ + Phosphate in the cytosol. Phosphoribosylaminoimidazole synthase (EC 6.3.3.1), encoded by purM.
- 5-amino-1-(5-phospho-D-ribosyl)imidazole-4-carboxylate + L-Aspartate + ATP -> (S)-2-[5-Amino-1-(5-phospho-D-ribosyl)imidazole-4-carboxamido]succinate + ADP + H+ + Phosphate in the cytosol. Phosphoribosylaminoimidazolesuccinocarboxamide synthase (EC 6.3.2.6), encoded by DYE26_RS17510.

Subsystem: Purine and Pyrimidine Biosynthesis